Pentose phosphate pathway in Streptomyces oceani

Class: Carbohydrate degradation. Proteins placed by automatic annotation (unreviewed entries).

Sub-pathway: D-glyceraldehyde 3-phosphate and beta-D-fructose 6-phosphate from D-ribose 5-phosphate and D-xylulose 5-phosphate (non-oxidative stage)
Step 2 of 3: transaldolase (EC 2.2.1.2). Genes: tal (AN216_18260, A0A1E7JYY1)
  D-sedoheptulose 7-phosphate + D-glyceraldehyde 3-phosphate = D-erythrose 4-phosphate + beta-D-fructose 6-phosphate [RHEA:17053]

Sub-pathway: D-ribulose 5-phosphate from D-glucose 6-phosphate (oxidative stage)
Step 1 of 3: glucose-6-phosphate dehydrogenase (NADP(+)) (EC 1.1.1.49); glucose-6-phosphate dehydrogenase [NAD(P)(+)] (EC 1.1.1.363). Genes: zwf (AN216_18265, A0A1E7JYY5)
  D-glucose 6-phosphate + NADP(+) = 6-phospho-D-glucono-1,5-lactone + NADPH + H(+) [RHEA:15841]
Step 2 of 3: 6-phosphogluconolactonase (EC 3.1.1.31). Genes: pgl (AN216_18275, A0A1E7JZ07)
  6-phospho-D-glucono-1,5-lactone + H2O = 6-phospho-D-gluconate + H(+) [RHEA:12556]
